Organism: Actinocatenispora comari. Proteins placed by automatic annotation (unreviewed entries).

Sub-pathway: D-glyceraldehyde 3-phosphate and beta-D-fructose 6-phosphate from D-ribose 5-phosphate and D-xylulose 5-phosphate (non-oxidative stage)
Step 2 of 3: transaldolase (EC 2.2.1.2). Genes: talA (NUM_17680, A0A8J4EMD1)
  D-sedoheptulose 7-phosphate + D-glyceraldehyde 3-phosphate = D-erythrose 4-phosphate + beta-D-fructose 6-phosphate [RHEA:17053]

Sub-pathway: D-ribulose 5-phosphate from D-glucose 6-phosphate (oxidative stage)
Step 1 of 3: glucose-6-phosphate dehydrogenase (NADP(+)) (EC 1.1.1.49); glucose-6-phosphate dehydrogenase [NAD(P)(+)] (EC 1.1.1.363). Genes: zwf (NUM_17690, A0A8J4EJY4)
  D-glucose 6-phosphate + NADP(+) = 6-phospho-D-glucono-1,5-lactone + NADPH + H(+) [RHEA:15841]
Step 2 of 3: 6-phosphogluconolactonase (EC 3.1.1.31). Genes: pgl (NUM_17710, A0A8J4ABA1)
  6-phospho-D-glucono-1,5-lactone + H2O = 6-phospho-D-gluconate + H(+) [RHEA:12556]
Step 3 of 3: phosphogluconate dehydrogenase (NADP(+)-dependent, decarboxylating) (EC 1.1.1.44). Genes: gnd (NUM_52550, A0A8J4AES0)
  6-phospho-D-gluconate + NADP(+) = D-ribulose 5-phosphate + CO2 + NADPH [RHEA:10116]

Pathway: pentose phosphate pathway (carbohydrate degradation) in Actinocatenispora comari.
